One subsystem of Gut microbiome atlas model msp_1677, a genome-scale metabolic model of unclassified Clostridium (metagenomic species pangenome msp_1677): 169 reactions.
The model file names no subsystems; reactions are grouped by the subsystem or pathway that their identifiers have in BiGG, VMH, KEGG or MetaCyc, so a group may be only a fragment of its pathway.

1. t_Cl
   Cl- [boundary] ⇌ Cl- [cytosol]

2. t_Sulfate
   Sulfate [boundary] ⇌ Sulfate [cytosol]

3. t_Cu2+
   Cu2+ [boundary] ⇌ Cu2+ [cytosol]

4. t_Mg
   Mg [boundary] ⇌ Mg [cytosol]

5. t_Ca2+
   Ca2+ [boundary] ⇌ Ca2+ [cytosol]

6. t_NH3
   NH3 [boundary] ⇌ NH3 [cytosol]

7. t_H2O
   H2O [boundary] ⇌ H2O [cytosol]

8. t_Biomass
   Biomass [boundary] ⇌ Biomass [cytosol]

9. t_Butyrate
   Butyrate [boundary] ⇌ Butyrate [cytosol]

10. t_D-Lactate
   D-Lactate [boundary] ⇌ D-Lactate [cytosol]

11. t_Ethanol
   Ethanol [boundary] ⇌ Ethanol [cytosol]

12. t_Formate
   Formate [boundary] ⇌ Formate [cytosol]

13. t_H2
   H2 [boundary] ⇌ H2 [cytosol]

14. t_L-Lactate
   L-Lactate [boundary] ⇌ L-Lactate [cytosol]

15. t_Nitrite
   Nitrite [boundary] ⇌ Nitrite [cytosol]

16. t_Phosphate
   Phosphate [boundary] ⇌ Phosphate [cytosol]

17. t_Propionate
   Propionate [boundary] ⇌ Propionate [cytosol]

18. t_O2
   O2 [boundary] ⇌ O2 [cytosol]

19. t_D-Glucose
   D-Glucose [boundary] ⇌ D-Glucose [cytosol]

20. t_CO2
   CO2 [boundary] ⇌ CO2 [cytosol]

21. t_Acetate
   Acetate [boundary] ⇌ Acetate [cytosol]

22. t_Succinate
   Succinate [boundary] ⇌ Succinate [cytosol]

23. t_(S,S)-2,3-Butanediol
   (S,S)-2,3-Butanediol [boundary] ⇌ (S,S)-2,3-Butanediol [cytosol]

24. t_BDOH
   BDOH [boundary] ⇌ BDOH [cytosol]

25. t_H2S
   H2S [boundary] ⇌ H2S [cytosol]

26. t_Fe2
   Fe2+ [boundary] ⇌ Fe2+ [cytosol]

27. t_fe3
   fe3 [boundary] ⇌ fe3 [cytosol]

28. t_Acetaldehyde
   Acetaldehyde [boundary] ⇌ Acetaldehyde [cytosol]

29. t_Adenosine
   Adenosine [boundary] ⇌ Adenosine [cytosol]

30. t_AMP
   AMP [boundary] ⇌ AMP [cytosol]

31. t_Amylotriose
   Amylotriose [boundary] ⇌ Amylotriose [cytosol]

32. t_BIOT
   BIOT [boundary] ⇌ BIOT [cytosol]

33. t_Choline
   Choline [boundary] ⇌ Choline [cytosol]

34. t_Cytidine
   Cytidine [boundary] ⇌ Cytidine [cytosol]

35. t_Cytosine
   Cytosine [boundary] ⇌ Cytosine [cytosol]

36. t_DAlanine
   D-Alanine [boundary] ⇌ D-Alanine [cytosol]

37. t_Deoxyadenosine
   Deoxyadenosine [boundary] ⇌ Deoxyadenosine [cytosol]

38. t_Deoxycytidine
   Deoxycytidine [boundary] ⇌ Deoxycytidine [cytosol]

39. t_Deoxyguanosine
   Deoxyguanosine [boundary] ⇌ Deoxyguanosine [cytosol]

40. t_Deoxyinosine
   Deoxyinosine [boundary] ⇌ Deoxyinosine [cytosol]

41. t_Deoxyuridine
   Deoxyuridine [boundary] ⇌ Deoxyuridine [cytosol]

42. t_DRibose
   D-Ribose [boundary] ⇌ D-Ribose [cytosol]

43. t_DSerine
   D-Serine [boundary] ⇌ D-Serine [cytosol]

44. t_GLUM
   GLUM [boundary] ⇌ GLUM [cytosol]

45. t_Glycerol
   Glycerol [boundary] ⇌ Glycerol [cytosol]

46. t_GSH
   GSH [boundary] ⇌ GSH [cytosol]

47. t_Guanine
   Guanine [boundary] ⇌ Guanine [cytosol]

48. t_H2S2O3
   H2S2O3 [boundary] ⇌ H2S2O3 [cytosol]

49. t_Heme
   Heme [boundary] ⇌ Heme [cytosol]

50. t_Homocysteine
   Homocysteine [boundary] ⇌ Homocysteine [cytosol]

51. t_HYXN
   HYXN [boundary] ⇌ HYXN [cytosol]

52. t_Inosine
   Inosine [boundary] ⇌ Inosine [cytosol]

53. t_LACT
   LACT [boundary] ⇌ LACT [cytosol]

54. t_LAlanine
   L-Alanine [boundary] ⇌ L-Alanine [cytosol]

55. t_LArabinose
   L-Arabinose [boundary] ⇌ L-Arabinose [cytosol]

56. t_LArginine
   L-Arginine [boundary] ⇌ L-Arginine [cytosol]

57. t_LAsparagine
   L-Asparagine [boundary] ⇌ L-Asparagine [cytosol]

58. t_LAspartate
   L-Aspartate [boundary] ⇌ L-Aspartate [cytosol]

59. t_LCysteine
   L-Cysteine [boundary] ⇌ L-Cysteine [cytosol]

60. t_LGlutamate
   L-Glutamate [boundary] ⇌ L-Glutamate [cytosol]

61. t_LGlutamine
   L-Glutamine [boundary] ⇌ L-Glutamine [cytosol]

62. t_LHistidine
   L-Histidine [boundary] ⇌ L-Histidine [cytosol]

63. t_LInositol
   L-Inositol [boundary] ⇌ L-Inositol [cytosol]

64. t_LIsoleucine
   L-Isoleucine [boundary] ⇌ L-Isoleucine [cytosol]

65. t_LLeucine
   L-Leucine [boundary] ⇌ L-Leucine [cytosol]

66. t_LLysine
   L-Lysine [boundary] ⇌ L-Lysine [cytosol]

67. t_LMethionine
   L-Methionine [boundary] ⇌ L-Methionine [cytosol]

68. t_LPhenylalanine
   L-Phenylalanine [boundary] ⇌ L-Phenylalanine [cytosol]

69. t_LThreonine
   L-Threonine [boundary] ⇌ L-Threonine [cytosol]

70. t_LTryptophan
   L-Tryptophan [boundary] ⇌ L-Tryptophan [cytosol]

71. t_LTyrosine
   L-Tyrosine [boundary] ⇌ L-Tyrosine [cytosol]

72. t_LValine
   L-Valine [boundary] ⇌ L-Valine [cytosol]

73. t_Maltose
   Maltose [boundary] ⇌ Maltose [cytosol]

74. t_Niacin
   Niacin [boundary] ⇌ Niacin [cytosol]

75. t_Ornithine
   Ornithine [boundary] ⇌ Ornithine [cytosol]

76. t_PPi
   PPi [boundary] ⇌ PPi [cytosol]

77. t_Pyridoxol
   Pyridoxol [boundary] ⇌ Pyridoxol [cytosol]

78. t_XAN
   XAN [boundary] ⇌ XAN [cytosol]

79. t_5Deoxyadenosine
   5'-Deoxyadenosine [boundary] ⇌ 5'-Deoxyadenosine [cytosol]

80. t_Acetoacetate
   Acetoacetate [boundary] ⇌ Acetoacetate [cytosol]

81. t_BET
   BET [boundary] ⇌ BET [cytosol]

82. t_Calomide
   Calomide [boundary] ⇌ Calomide [cytosol]

83. t_Carnosine
   Carnosine [boundary] ⇌ Carnosine [cytosol]

84. t_Cbl
   Cbl [boundary] ⇌ Cbl [cytosol]

85. t_Citrate
   Citrate [boundary] ⇌ Citrate [cytosol]

86. t_CysGly
   Cys-Gly [boundary] ⇌ Cys-Gly [cytosol]

87. t_Dulcose
   Dulcose [boundary] ⇌ Dulcose [cytosol]

88. t_Glycine
   Glycine [boundary] ⇌ Glycine [cytosol]

89. t_Glycolaldehyde
   Glycolaldehyde [boundary] ⇌ Glycolaldehyde [cytosol]

90. t_LProline
   L-Proline [boundary] ⇌ L-Proline [cytosol]

91. t_Maltohexaose
   Maltohexaose [boundary] ⇌ Maltohexaose [cytosol]

92. t_Methanol
   Methanol [boundary] ⇌ Methanol [cytosol]

93. t_NAcetylDglucosamine
   N-Acetyl-D-glucosamine [boundary] ⇌ N-Acetyl-D-glucosamine [cytosol]

94. t_PM
   PM [boundary] ⇌ PM [cytosol]

95. t_Putrescine
   Putrescine [boundary] ⇌ Putrescine [cytosol]

96. t_Pyridoxal
   Pyridoxal [boundary] ⇌ Pyridoxal [cytosol]

97. t_Riboflavin
   Riboflavin [boundary] ⇌ Riboflavin [cytosol]

98. t_Salicin
   Salicin [boundary] ⇌ Salicin [cytosol]

99. t_Sorbitol
   Sorbitol [boundary] ⇌ Sorbitol [cytosol]

100. t_Spermidine
   Spermidine [boundary] ⇌ Spermidine [cytosol]

101. t_Sucrose
   Sucrose [boundary] ⇌ Sucrose [cytosol]

102. t_Taurine
   Taurine [boundary] ⇌ Taurine [cytosol]

103. t_Thiamin
   Thiamin [boundary] ⇌ Thiamin [cytosol]

104. t_Thyminose
   Thyminose [boundary] ⇌ Thyminose [cytosol]

105. t_TRHL
   TRHL [boundary] ⇌ TRHL [cytosol]

106. t_Uracil
   Uracil [boundary] ⇌ Uracil [cytosol]

107. t_Uridine
   Uridine [boundary] ⇌ Uridine [cytosol]

108. t_Ursin
   Ursin [boundary] ⇌ Ursin [cytosol]

109. t_Mn2+
   Mn2+ [boundary] ⇌ Mn2+ [cytosol]

110. t_Formaldehyde
   Formaldehyde [boundary] ⇌ Formaldehyde [cytosol]

111. t_Fumarate
   Fumarate [boundary] ⇌ Fumarate [cytosol]

112. t_Oxidized glutathione
   Oxidized glutathione [boundary] ⇌ Oxidized glutathione [cytosol]

113. t_Adenine
   Adenine [boundary] ⇌ Adenine [cytosol]

114. t_Nicotinamide
   Nicotinamide [boundary] ⇌ Nicotinamide [cytosol]

115. t_4-Hydroxybenzoate
   4-Hydroxybenzoate [boundary] ⇌ 4-Hydroxybenzoate [cytosol]

116. t_Co2+
   Co2+ [boundary] ⇌ Co2+ [cytosol]

117. t_D-Glutamate
   D-Glutamate [boundary] ⇌ D-Glutamate [cytosol]

118. t_Nitrate
   Nitrate [boundary] ⇌ Nitrate [cytosol]

119. t_Chorismate
   Chorismate [boundary] ⇌ Chorismate [cytosol]

120. t_Folate
   Folate [boundary] ⇌ Folate [cytosol]

121. t_N-Acetyl-D-mannosamine
   N-Acetyl-D-mannosamine [boundary] ⇌ N-Acetyl-D-mannosamine [cytosol]

122. t_Siroheme
   Siroheme [boundary] ⇌ Siroheme [cytosol]

123. t_Menaquinone 7
   Menaquinone 7 [boundary] ⇌ Menaquinone 7 [cytosol]

124. NADH dehydrogenase (menaquinone-7 & 4 protons), EC 1.6.5.3
   NADH [cytosol] + 5 H+ [cytosol] + Menaquinone 7 [cytosol] → NAD [cytosol] + mql7 [cytosol] + 4 H+ [extracellularC]

125. NADH dehydrogenase (Menaquinone 7 & 2 protons)
   NADH [cytosol] + 3 H+ [cytosol] + Menaquinone 7 [cytosol] → NAD [cytosol] + mql7 [cytosol] + 2 H+ [extracellularC]

126. t_2-Demethylmenaquinone 8
   2-Demethylmenaquinone 8 [boundary] ⇌ 2-Demethylmenaquinone 8 [cytosol]

127. NADH dehydrogenase (demethylmenaquinone-8 & 3 protons) (periplasm), EC 1.6.5.3
   NADH [cytosol] + 2-Demethylmenaquinone 8 [cytosol] + H+ [extracellularC] → NAD [cytosol] + 2-Demethylmenaquinol 8 [cytosol]

128. NADH dehydrogenase (demethylmenaquinone-8 & 2.8 protons), EC 1.6.5.3
   NADH [cytosol] + 3.8 H+ [cytosol] + 2-Demethylmenaquinone 8 [cytosol] → NAD [cytosol] + 2-Demethylmenaquinol 8 [cytosol] + 2.8 H+ [extracellularC]

129. t_Menaquinone 8
   Menaquinone 8 [boundary] ⇌ Menaquinone 8 [cytosol]

130. NADH dehydrogenase (menaquinone-8 & 3 protons) (periplasm), EC 1.6.5.3
   NADH [cytosol] + 4 H+ [cytosol] + Menaquinone 8 [cytosol] → NAD [cytosol] + Menaquinol 8 [cytosol] + 3 H+ [extracellularC]

131. NADH dehydrogenase (menaquinone-8 & 2 protons), EC 1.6.5.3
   NADH [cytosol] + 3 H+ [cytosol] + Menaquinone 8 [cytosol] → NAD [cytosol] + Menaquinol 8 [cytosol] + 2 H+ [extracellularC]

132. t_Ubiquinone-8
   Ubiquinone-8 [boundary] ⇌ Ubiquinone-8 [cytosol]

133. t_2-Oxobutyrate
   2-Oxobutyrate [boundary] ⇌ 2-Oxobutyrate [cytosol]

134. t_3MOP
   3MOP [boundary] ⇌ 3MOP [cytosol]

135. t_ABEE
   ABEE [boundary] ⇌ ABEE [cytosol]

136. t_Neu5Ac
   Neu5Ac [boundary] ⇌ Neu5Ac [cytosol]

137. t_Glycerol-3-phosphate
   Glycerol-3-phosphate [boundary] ⇌ Glycerol-3-phosphate [cytosol]

138. t_H+
   H+ [boundary] ⇌ H+ [cytosol]

139. t_indol
   indol [boundary] ⇌ indol [cytosol]

140. t_Nicotinamide ribonucleotide
   Nicotinamide ribonucleotide [boundary] ⇌ Nicotinamide ribonucleotide [cytosol]

141. t_PAN
   PAN [boundary] ⇌ PAN [cytosol]

142. t_Pyridoxal phosphate
   Pyridoxal phosphate [boundary] ⇌ Pyridoxal phosphate [cytosol]

143. t_Zn2+
   Zn2+ [boundary] ⇌ Zn2+ [cytosol]

144. t_1,2-Diacyl-sn-glycerol dioctadecanoyl
   1,2-Diacyl-sn-glycerol dioctadecanoyl [boundary] ⇌ 1,2-Diacyl-sn-glycerol dioctadecanoyl [cytosol]

145. t_meso-2,6-Diaminopimelate
   meso-2,6-Diaminopimelate [boundary] ⇌ meso-2,6-Diaminopimelate [cytosol]

146. t_L-Serine
   L-Serine [boundary] ⇌ L-Serine [cytosol]

147. t_D-Fructose
   D-Fructose [boundary] ⇌ D-Fructose [cytosol]

148. t_D-Mannose
   D-Mannose [boundary] ⇌ D-Mannose [cytosol]

149. t_D-Mannitol
   D-Mannitol [boundary] ⇌ D-Mannitol [cytosol]

150. t_L-Rhamnose
   L-Rhamnose [boundary] ⇌ L-Rhamnose [cytosol]

151. t_beta D-Galactose
   beta D-Galactose [boundary] ⇌ beta D-Galactose [cytosol]

152. t_L-Fucose
   L-Fucose [boundary] ⇌ L-Fucose [cytosol]

153. t_Arabinan
   Arabinan [boundary] ⇌ Arabinan [cytosol]

154. t_Starch
   Starch [boundary] ⇌ Starch [cytosol]

155. t_octanoate
   octanoate [boundary] ⇌ octanoate [cytosol]

156. t_Melibiose
   Melibiose [boundary] ⇌ Melibiose [cytosol]

157. t_Linolenate
   Linolenate [boundary] ⇌ Linolenate [cytosol]

158. t_Amylose
   Amylose [boundary] ⇌ Amylose [cytosol]

159. t_Linoleate
   Linoleate [boundary] ⇌ Linoleate [cytosol]

160. t_Raffinose_Melitose
   Melitose [boundary] ⇌ Melitose [cytosol]

161. t_Isovaleric_acid
   Isovaleric acid [boundary] ⇌ Isovaleric acid [cytosol]

162. t_H2O2
   H2O2 [boundary] ⇌ H2O2 [cytosol]

163. t_Nitric_oxide
   NO [boundary] ⇌ NO [cytosol]

164. NADH dehydrogenase (ubiquinone-8 & 3 protons) (periplasm), EC 1.6.5.3
   NADH [cytosol] + 4 H+ [cytosol] + Ubiquinone-8 [cytosol] → NAD [cytosol] + Ubiquinol-8 [cytosol] + 3 H+ [extracellularC]

165. NADH:ubiquinone oxidoreductase, EC 1.6.5.3, 1.6.99.3
   QH2 [cytosol] → Q [cytosol] + 2 H+ [extracellularC]

166. NADH dehydrogenase (ubiquinone-8 & 4 protons), EC 1.6.5.3
   NADH [cytosol] + 5 H+ [cytosol] + Ubiquinone-8 [cytosol] → NAD [cytosol] + Ubiquinol-8 [cytosol] + 4 H+ [extracellularC]

167. NADH dehydrogenase (methylmenaquinone-7 & 4 protons), EC 1.6.5.3
   NADH [cytosol] + 5 H+ [cytosol] + methylmenaquinone 7 [cytosol] → NAD [cytosol] + methymenaquinol 7 [cytosol] + 4 H+ [extracellularC]

168. NADH dehydrogenase (ubiquinone-8 & 3.5 protons), EC 1.6.5.3
   NADH [cytosol] + 4.5 H+ [cytosol] + Ubiquinone-8 [cytosol] → NAD [cytosol] + Ubiquinol-8 [cytosol] + 3.5 H+ [extracellularC]

169. t_Sulfite
   Sulfite [boundary] ⇌ Sulfite [cytosol]

Subsystem: Transport